Organism: Teichococcus coralli. Proteins placed by automatic annotation (unreviewed entries).

Sub-pathway: (S)-dihydroorotate from bicarbonate
Step 1 of 3: carbamoyl-phosphate synthase (glutamine-hydrolyzing) (EC 6.3.5.5); glutaminase (EC 3.5.1.2). Genes: carA (E0493_04500, A0A845BB65)
  hydrogencarbonate + L-glutamine + 2 ATP + H2O = carbamoyl phosphate + L-glutamate + 2 ADP + phosphate + 2 H(+) [RHEA:18633]
  L-glutamine + H2O = L-glutamate + NH4(+) [RHEA:15889]
Step 1 of 3: carbamoyl-phosphate synthase (glutamine-hydrolyzing) (EC 6.3.5.5); carbamoyl-phosphate synthase (ammonia) (EC 6.3.4.16). Genes: carB (E0493_04510, A0A845B934)
  hydrogencarbonate + L-glutamine + 2 ATP + H2O = carbamoyl phosphate + L-glutamate + 2 ADP + phosphate + 2 H(+) [RHEA:18633]
  hydrogencarbonate + NH4(+) + 2 ATP = carbamoyl phosphate + 2 ADP + phosphate + 2 H(+) [RHEA:18029]
Step 2 of 3: aspartate carbamoyltransferase (EC 2.1.3.2). Genes: pyrB (E0493_11315, A0A845B8I4)
  carbamoyl phosphate + L-aspartate = N-carbamoyl-L-aspartate + phosphate + H(+) [RHEA:20013]

Sub-pathway: orotate from (S)-dihydroorotate (quinone route)
Step 1 of 1: dihydroorotate dehydrogenase (quinone) (EC 1.3.5.2). Genes: E0493_10040 (A0A845BEB9)
  (S)-dihydroorotate + a quinone = orotate + a quinol [RHEA:30187]

Sub-pathway: UMP from orotate
Step 1 of 2: orotate phosphoribosyltransferase (EC 2.4.2.10). Genes: pyrE (E0493_01610, A0A845B6I8), pyrE (E0493_18685, A0A845BEX7)
  orotidine 5'-phosphate + diphosphate = orotate + 5-phospho-alpha-D-ribose 1-diphosphate [RHEA:10380]
Step 2 of 2: orotidine-5'-phosphate decarboxylase (EC 4.1.1.23). Genes: pyrF (E0493_06050, A0A845B5L0)
  orotidine 5'-phosphate + H(+) = UMP + CO2 [RHEA:11596]

Pathway: UMP biosynthesis via de novo pathway (pyrimidine metabolism) in Teichococcus coralli.
